DTDP-L-rhamnose biosynthesis in Muricomes intestini

Class: Carbohydrate biosynthesis. Proteins placed by automatic annotation (unreviewed entries).

Member: dTDP-4-dehydrorhamnose 3,5-epimerase (EC 5.1.3.13). Genes: EDD59_10596 (A0A4R3KBY6)
  dTDP-4-dehydro-6-deoxy-alpha-D-glucose = dTDP-4-dehydro-beta-L-rhamnose [RHEA:16969]
Other members. Genes: EDD59_105101 (A0A4R3KCR6)
